Protein modification > targeting peptide maturation > mitochondrion > IMP inner mitochondrial membrane signal peptidase heterodimer
Brassica napus, MapMan bin assignment (PLAZA 5.0)

Identifier: 18.11.2.1
Parent bin: Protein modification > targeting peptide maturation > mitochondrion
Child terms with annotated genes: Protein modification > targeting peptide maturation > mitochondrion > IMP inner mitochondrial membrane signal peptidase heterodimer > component IMP1 (7); Protein modification > targeting peptide maturation > mitochondrion > IMP inner mitochondrial membrane signal peptidase heterodimer > component IMP2 (3)

Protein modification > targeting peptide maturation > mitochondrion > IMP inner mitochondrial membrane signal peptidase heterodimer > component IMP1 (7):
A03p04860, A10p26620, A10p31280, C03p05590, C07p15620, C09p65780, C09p71920

Protein modification > targeting peptide maturation > mitochondrion > IMP inner mitochondrial membrane signal peptidase heterodimer > component IMP2 (3):
- BNapus_Darmor_BZH_scaffold_167p00220
- C05p58900
- A05p39860
